Organism: Homo sapiens
Evidence: text mining, prediction, high-throughput screens or automatic expansion of pathway diagrams; not curated as such by hand

Text-mined or predicted regulation:
- HIF1A (Hypoxia-inducible factor 1-alpha) regulates transcription of [this gene product] [PAZAR, DoRothEA confidence D; PMID 21447827]
- Transcription factors without a cited paper, each regulates transcription of [this gene product]: CEBPA, CTCF, E2F1, EGR1, ESR1, ETS1, FOS, FOXA1, GATA2, GATA3, HNF4A, STAT1, TFAP2C [PAZAR, DoRothEA confidence D]; ESR2, MEF2B, REST [ReMap, DoRothEA confidence D]; USF1, YY1 [ENCODE-proximal]; USF2 [HOCOMOCO, JASPAR, ReMap, DoRothEA confidence C]

Intercellular roles and location: intracellular, transmembrane

Target: TTLL11
Identifier: Q8NHH1
Protein name: Tubulin polyglutamylase TTLL11